Organism: Clostridium porci. Proteins placed by automatic annotation (unreviewed entries).

Other members. Genes: efp (FYJ39_00730, A0A7X2TAQ8)

Pathway: polypeptide chain elongation (protein biosynthesis) in Clostridium porci.
